# FANhyb_rscf00000490.1.g00005.1 targets (part 4 of 4)

Organism: Fragaria x ananassa
Source: PlantRegMap
Method: promoter scan with the factor's binding motif, no further support

Genes with the motif in their promoter, continued:
FANhyb_icon00038207_a.1.g00001.1, FANhyb_rscf00000128.1.g00014.1, FANhyb_icon00052387_a.1.g00001.1, FANhyb_icon19827123_s.1.g00001.1, FANhyb_rscf00000756.1.g00005.1, FANhyb_icon00032732_a.1.g00001.1, FANhyb_icon13884491_r.1.g00001.1, FANhyb_icon16558409_o.1.g00001.1, FANhyb_icon00033630_a.1.g00001.1, FANhyb_icon00015767_a.1.g00001.1, FANhyb_icon16240513_s.1.g00001.1, FANhyb_rscf00000350.1.g00003.1, FANhyb_icon00037874_a.1.g00001.1, FANhyb_rscf00000928.1.g00005.1, FANhyb_icon00028778_a.1.g00001.1, FANhyb_rscf00000533.1.g00008.1, FANhyb_rscf00000607.1.g00004.1, FANhyb_rscf00003724.1.g00002.1, FANhyb_icon00013202_a.1.g00001.1, FANhyb_icon00028782_a.1.g00001.1, FANhyb_icon20127583_s.1.g00001.1, FANhyb_icon00007679_a.1.g00001.1, FANhyb_rscf00000004.1.g00022.1, FANhyb_icon00017172_a.1.g00001.1, FANhyb_icon17422698_s.1.g00001.1,
FANhyb_icon20162693_s.1.g00001.1, FANhyb_rscf00000060.1.g00015.1, FANhyb_icon14746187_s.1.g00001.1, FANhyb_icon20121253_s.1.g00001.1, FANhyb_icon00015011_a.1.g00001.1, FANhyb_icon18518597_o.1.g00001.1, FANhyb_icon00017265_a.1.g00001.1, FANhyb_rscf00000166.1.g00018.1, FANhyb_icon00027785_a.1.g00001.1, FANhyb_rscf00001111.1.g00001.1, FANhyb_rscf00002800.1.g00001.1, FANhyb_icon00006006_a.1.g00001.1, FANhyb_icon16375501_s.1.g00001.1, FANhyb_icon00015193_a.1.g00001.1, FANhyb_icon00045327_a.1.g00001.1, FANhyb_icon00033382_a.1.g00001.1, FANhyb_icon00036140_a.1.g00001.1, FANhyb_icon00005311_a.1.g00001.1, FANhyb_rscf00003982.1.g00001.1, FANhyb_icon18312641_s.1.g00001.1, FANhyb_icon19667235_s.1.g00001.1, FANhyb_icon16501995_s.1.g00001.1, FANhyb_icon18551991_s.1.g00001.1, FANhyb_icon19330187_o.1.g00001.1, FANhyb_icon00007804_a.1.g00001.1,
FANhyb_rscf00005561.1.g00001.1, FANhyb_icon00020096_a.1.g00001.1, FANhyb_icon00049065_a.1.g00001.1, FANhyb_icon16433637_s.1.g00001.1, FANhyb_rscf00001351.1.g00001.1, FANhyb_icon00059039_a.1.g00001.1, FANhyb_icon00037638_a.1.g00001.1, FANhyb_rscf00001449.1.g00002.1, FANhyb_rscf00002123.1.g00002.1, FANhyb_rscf00000805.1.g00002.1, FANhyb_icon00051700_a.1.g00001.1, FANhyb_icon19752781_s.1.g00001.1, FANhyb_rscf00000310.1.g00002.1, FANhyb_rscf00000075.1.g00020.1, FANhyb_icon00018538_a.1.g00001.1, FANhyb_iscf00236935_s.1.g00001.1, FANhyb_rscf00007486.1.g00001.1, FANhyb_icon00026354_a.1.g00001.1, FANhyb_rscf00002110.1.g00001.1, FANhyb_icon00007836_a.1.g00001.1, FANhyb_rscf00002949.1.g00002.1, FANhyb_icon19754489_s.1.g00001.1, FANhyb_rscf00001482.1.g00003.1, FANhyb_iscf00173225_s.1.g00001.1, FANhyb_icon00006447_a.1.g00002.1,
FANhyb_rscf00000438.1.g00005.1, FANhyb_icon19456227_s.1.g00001.1, FANhyb_icon00024974_a.1.g00001.1, FANhyb_icon00026111_a.1.g00001.1, FANhyb_rscf00000469.1.g00007.1, FANhyb_icon00032883_a.1.g00001.1, FANhyb_rscf00000814.1.g00007.1, FANhyb_rscf00000611.1.g00001.1, FANhyb_icon14240957_s.1.g00001.1, FANhyb_icon00054171_a.1.g00001.1, FANhyb_icon15896928_o.1.g00001.1, FANhyb_icon00057609_a.1.g00001.1, FANhyb_rscf00000044.1.g00006.1, FANhyb_rscf00002883.1.g00001.1, FANhyb_icon00010307_a.1.g00001.1, FANhyb_icon00012477_a.1.g00001.1, FANhyb_rscf00000311.1.g00004.1, FANhyb_rscf00006295.1.g00001.1, FANhyb_rscf00000038.1.g00007.1, FANhyb_rscf00000450.1.g00001.1, FANhyb_rscf00000135.1.g00015.1, FANhyb_icon00054963_a.1.g00001.1, FANhyb_icon00023244_a.1.g00001.1, FANhyb_icon00003058_a.1.g00001.1, FANhyb_icon14607945_r.1.g00001.1,
FANhyb_icon00013105_a.1.g00001.1, FANhyb_icon19870881_s.1.g00001.1, FANhyb_rscf00005698.1.g00001.1, FANhyb_rscf00002536.1.g00002.1, FANhyb_icon00018294_a.1.g00002.1, FANhyb_icon00002777_a.1.g00001.1, FANhyb_icon00000617_a.1.g00001.1, FANhyb_rscf00000389.1.g00009.1, FANhyb_icon16130859_s.1.g00001.1, FANhyb_icon00049956_a.1.g00001.1, FANhyb_icon00049293_a.1.g00001.1, FANhyb_icon00032842_a.1.g00001.1, FANhyb_icon13899599_s.1.g00001.1, FANhyb_icon16886158_s.1.g00001.1, FANhyb_icon00038668_a.1.g00001.1, FANhyb_icon00001149_a.1.g00001.1, FANhyb_icon00038585_a.1.g00001.1, FANhyb_rscf00000868.1.g00001.1, FANhyb_icon19292085_s.1.g00001.1, FANhyb_rscf00000142.1.g00017.1, FANhyb_rscf00000978.1.g00004.1, FANhyb_icon00036974_a.1.g00001.1, FANhyb_icon20553864_s.1.g00001.1, FANhyb_icon13620707_s.1.g00001.1, FANhyb_icon00050110_a.1.g00001.1,
FANhyb_rscf00000441.1.g00008.1, FANhyb_icon00024802_a.1.g00001.1, FANhyb_icon17852379_s.1.g00001.1, FANhyb_icon15905168_s.1.g00001.1, FANhyb_icon18205009_s.1.g00001.1, FANhyb_icon00016489_a.1.g00001.1, FANhyb_icon16632691_s.1.g00001.1, FANhyb_icon15047123_r.1.g00001.1, FANhyb_icon00032308_a.1.g00001.1, FANhyb_rscf00000083.1.g00006.1, FANhyb_icon16382099_s.1.g00001.1, FANhyb_icon00012848_a.1.g00001.1, FANhyb_rscf00000934.1.g00003.1, FANhyb_icon00035054_a.1.g00001.1, FANhyb_icon00012542_a.1.g00001.1, FANhyb_icon18333581_s.1.g00001.1, FANhyb_icon00004895_a.1.g00001.1, FANhyb_rscf00000314.1.g00012.1, FANhyb_rscf00003060.1.g00001.1, FANhyb_icon14049621_s.1.g00001.1, FANhyb_icon00009074_a.1.g00001.1, FANhyb_icon00048294_a.1.g00001.1, FANhyb_rscf00000275.1.g00006.1, FANhyb_icon00051176_a.1.g00001.1, FANhyb_rscf00002024.1.g00001.1,
FANhyb_icon18474429_s.1.g00001.1, FANhyb_icon16575469_r.1.g00001.1, FANhyb_icon14488253_s.1.g00001.1, FANhyb_icon00031868_a.1.g00001.1, FANhyb_icon00020754_a.1.g00001.1, FANhyb_icon17497632_r.1.g00001.1, FANhyb_icon16934796_s.1.g00001.1, FANhyb_rscf00000376.1.g00005.1, FANhyb_rscf00000916.1.g00003.1, FANhyb_icon16036823_o.1.g00001.1, FANhyb_icon00009699_a.1.g00001.1, FANhyb_rscf00000045.1.g00009.1, FANhyb_icon00027142_a.1.g00001.1, FANhyb_icon00050788_a.1.g00001.1, FANhyb_icon14591361_s.1.g00001.1, FANhyb_rscf00000758.1.g00005.1, FANhyb_rscf00000866.1.g00002.1, FANhyb_rscf00004173.1.g00001.1, FANhyb_rscf00002315.1.g00001.1, FANhyb_icon18658893_s.1.g00001.1, FANhyb_icon16053475_o.1.g00001.1, FANhyb_rscf00000390.1.g00007.1, FANhyb_icon00001199_a.1.g00001.1, FANhyb_icon00019179_a.1.g00001.1, FANhyb_icon00051605_a.1.g00001.1,
FANhyb_icon00013442_a.1.g00001.1, FANhyb_icon13652947_r.1.g00001.1, FANhyb_icon00006898_a.1.g00001.1, FANhyb_icon00001141_a.1.g00001.1, FANhyb_icon19458749_s.1.g00001.1, FANhyb_rscf00000015.1.g00017.1, FANhyb_icon14610557_s.1.g00001.1, FANhyb_rscf00001289.1.g00001.1, FANhyb_icon00036867_a.1.g00001.1, FANhyb_icon00000148_a.1.g00001.1, FANhyb_icon16951966_r.1.g00001.1, FANhyb_rscf00005926.1.g00001.1, FANhyb_icon15934968_r.1.g00001.1, FANhyb_icon00015978_a.1.g00001.1, FANhyb_icon20448209_s.1.g00001.1, FANhyb_icon18555295_s.1.g00001.1, FANhyb_icon20132849_s.1.g00001.1, FANhyb_icon00015730_a.1.g00001.1, FANhyb_rscf00003067.1.g00001.1, FANhyb_icon00051222_a.1.g00001.1, FANhyb_icon00019895_a.1.g00001.1, FANhyb_icon00025524_a.1.g00001.1, FANhyb_iscf00086371_s.1.g00002.1, FANhyb_rscf00001389.1.g00003.1, FANhyb_rscf00000519.1.g00004.1,
FANhyb_icon16054095_o.1.g00001.1, FANhyb_icon00040108_a.1.g00001.1, FANhyb_rscf00002481.1.g00001.1, FANhyb_rscf00001053.1.g00001.1, FANhyb_icon00047389_a.1.g00001.1, FANhyb_icon00009249_a.1.g00001.1, FANhyb_icon16594369_o.1.g00001.1, FANhyb_rscf00001322.1.g00003.1, FANhyb_iscf00294044_1_s.1.g00001.1, FANhyb_icon00004649_a.1.g00001.1, FANhyb_icon00042521_a.1.g00001.1, FANhyb_icon19153733_s.1.g00001.1, FANhyb_icon20193367_s.1.g00001.1, FANhyb_icon18605129_s.1.g00001.1, FANhyb_rscf00001088.1.g00002.1, FANhyb_rscf00000527.1.g00007.1, FANhyb_icon20039967_s.1.g00001.1, FANhyb_icon00025565_a.1.g00001.1, FANhyb_rscf00000103.1.g00014.1, FANhyb_icon00022132_a.1.g00001.1, FANhyb_icon19038045_r.1.g00001.1, FANhyb_rscf00000757.1.g00005.1, FANhyb_rscf00000205.1.g00013.1, FANhyb_icon18956613_s.1.g00001.1, FANhyb_icon00006642_a.1.g00001.1,
FANhyb_icon00014088_a.1.g00001.1, FANhyb_rscf00006777.1.g00001.1, FANhyb_icon17248680_r.1.g00001.1, FANhyb_rscf00000067.1.g00023.1, FANhyb_rscf00006252.1.g00001.1, FANhyb_rscf00000041.1.g00005.1, FANhyb_rscf00000100.1.g00015.1, FANhyb_icon00003796_a.1.g00001.1, FANhyb_rscf00001605.1.g00002.1, FANhyb_icon00007040_a.1.g00001.1, FANhyb_icon00031935_a.1.g00001.1, FANhyb_icon00036172_a.1.g00001.1, FANhyb_rscf00000542.1.g00003.1, FANhyb_icon20602174_s.1.g00001.1, FANhyb_icon16970510_o.1.g00001.1, FANhyb_icon00015757_a.1.g00001.1, FANhyb_icon00029058_a.1.g00001.1, FANhyb_icon00046872_a.1.g00001.1, FANhyb_icon19772017_s.1.g00001.1, FANhyb_icon00050535_a.1.g00001.1, FANhyb_icon00065871_a.1.g00002.1, FANhyb_rscf00000772.1.g00007.1, FANhyb_icon00004659_a.1.g00001.1, FANhyb_icon00038916_a.1.g00001.1, FANhyb_icon19143341_r.1.g00001.1,
FANhyb_icon17001342_o.1.g00001.1, FANhyb_icon19763469_s.1.g00001.1, FANhyb_rscf00000334.1.g00007.1, FANhyb_icon00057689_a.1.g00001.1, FANhyb_icon13873809_r.1.g00001.1, FANhyb_rscf00000295.1.g00007.1, FANhyb_rscf00001603.1.g00002.1, FANhyb_icon15997355_o.1.g00001.1, FANhyb_icon16148751_s.1.g00001.1, FANhyb_icon15845028_o.1.g00001.1, FANhyb_icon14506579_r.1.g00001.1, FANhyb_rscf00000755.1.g00004.1, FANhyb_icon00008511_a.1.g00001.1, FANhyb_rscf00005849.1.g00001.1, FANhyb_icon00029135_a.1.g00001.1, FANhyb_icon00050251_a.1.g00001.1, FANhyb_rscf00000092.1.g00002.1, FANhyb_icon00025097_a.1.g00001.1, FANhyb_iscf00336433_s.1.g00001.1, FANhyb_rscf00000451.1.g00002.1, FANhyb_icon15548010_o.1.g00001.1, FANhyb_icon19008739_r.1.g00002.1, FANhyb_icon18058697_s.1.g00001.1, FANhyb_rscf00004022.1.g00002.1, FANhyb_icon14970309_r.1.g00001.1,
FANhyb_icon20626406_s.1.g00001.1, FANhyb_icon00043606_a.1.g00001.1, FANhyb_rscf00000322.1.g00006.1, FANhyb_icon13637937_r.1.g00001.1, FANhyb_icon18862373_s.1.g00001.1, FANhyb_icon00021497_a.1.g00001.1, FANhyb_icon00043354_a.1.g00001.1, FANhyb_icon00005040_a.1.g00001.1, FANhyb_icon00022545_a.1.g00001.1, FANhyb_rscf00003832.1.g00001.1, FANhyb_icon00000719_a.1.g00001.1, FANhyb_rscf00000814.1.g00006.1, FANhyb_icon20570612_s.1.g00001.1, FANhyb_icon00013448_a.1.g00001.1, FANhyb_icon13621079_r.1.g00001.1, FANhyb_iscf00075970_r.1.g00001.1, FANhyb_icon19438915_s.1.g00001.1, FANhyb_icon16888942_s.1.g00001.1, FANhyb_icon00000797_a.1.g00001.1, FANhyb_rscf00000414.1.g00005.1, FANhyb_rscf00000122.1.g00010.1, FANhyb_icon19292025_s.1.g00001.1, FANhyb_icon00021217_a.1.g00001.1, FANhyb_rscf00007361.1.g00001.1, FANhyb_icon00028093_a.1.g00001.1,
FANhyb_icon00018005_a.1.g00001.1, FANhyb_rscf00000208.1.g00003.1, FANhyb_rscf00000049.1.g00013.1, FANhyb_rscf00000335.1.g00013.1, FANhyb_icon16632689_s.1.g00001.1, FANhyb_icon18871105_r.1.g00001.1, FANhyb_rscf00000068.1.g00008.1, FANhyb_icon00033957_a.1.g00001.1, FANhyb_icon19387825_s.1.g00001.1, FANhyb_rscf00000372.1.g00001.1, FANhyb_icon00034984_a.1.g00001.1, FANhyb_icon16283687_o.1.g00001.1, FANhyb_rscf00005361.1.g00001.1, FANhyb_icon00065871_a.1.g00001.1, FANhyb_icon00012886_a.1.g00001.1, FANhyb_icon00019543_a.1.g00001.1, FANhyb_rscf00000211.1.g00006.1, FANhyb_icon15420459_o.1.g00001.1, FANhyb_icon00040618_a.1.g00001.1, FANhyb_icon19636397_s.1.g00001.1, FANhyb_rscf00003222.1.g00002.1, FANhyb_icon00023379_a.1.g00001.1, FANhyb_iscf00237278_s.1.g00001.1, FANhyb_icon17888507_o.1.g00001.1, FANhyb_icon13952237_o.1.g00001.1,
FANhyb_icon00000028_a.1.g00001.1, FANhyb_icon00016516_a.1.g00001.1, FANhyb_rscf00002076.1.g00002.1, FANhyb_icon17899459_s.1.g00001.1, FANhyb_icon00034121_a.1.g00001.1, FANhyb_icon18785497_r.1.g00001.1, FANhyb_icon00039626_a.1.g00001.1, FANhyb_icon17824519_o.1.g00001.1, FANhyb_rscf00000145.1.g00006.1, FANhyb_icon00009313_a.1.g00001.1, FANhyb_rscf00000166.1.g00002.1, FANhyb_iscf00294201_s.1.g00001.1, FANhyb_rscf00005567.1.g00001.1, FANhyb_rscf00005102.1.g00001.1, FANhyb_icon14547993_s.1.g00001.1, FANhyb_icon00044998_a.1.g00001.1, FANhyb_rscf00003358.1.g00001.1, FANhyb_icon00031590_a.1.g00001.1, FANhyb_icon00032084_a.1.g00001.1, FANhyb_icon19905005_s.1.g00001.1, FANhyb_icon00033373_a.1.g00001.1, FANhyb_rscf00000020.1.g00038.1, FANhyb_icon18877537_s.1.g00001.1, FANhyb_rscf00001056.1.g00002.1, FANhyb_rscf00003240.1.g00001.1,
FANhyb_rscf00000011.1.g00023.1, FANhyb_icon18530837_s.1.g00001.1, FANhyb_rscf00001276.1.g00004.1, FANhyb_rscf00000002.1.g00019.1, FANhyb_rscf00002342.1.g00001.1, FANhyb_rscf00000915.1.g00001.1, FANhyb_icon00009800_a.1.g00001.1, FANhyb_icon00052750_a.1.g00001.1, FANhyb_icon16687983_s.1.g00001.1, FANhyb_icon14629641_s.1.g00001.1, FANhyb_icon00015328_a.1.g00001.1, FANhyb_icon16270457_s.1.g00001.1, FANhyb_rscf00000043.1.g00012.1, FANhyb_rscf00000689.1.g00004.1, FANhyb_icon00018732_a.1.g00001.1, FANhyb_rscf00003568.1.g00001.1, FANhyb_icon17409648_r.1.g00001.1, FANhyb_icon14460463_r.1.g00001.1, FANhyb_rscf00001458.1.g00002.1, FANhyb_icon14415955_r.1.g00001.1, FANhyb_rscf00006277.1.g00002.1, FANhyb_rscf00000221.1.g00002.1, FANhyb_icon19063535_o.1.g00001.1, FANhyb_rscf00000070.1.g00004.1, FANhyb_icon17632663_o.1.g00001.1,
FANhyb_icon00050253_a.1.g00001.1, FANhyb_icon15174187_o.1.g00001.1, FANhyb_icon16052735_r.1.g00001.1, FANhyb_icon20434469_s.1.g00001.1, FANhyb_rscf00000082.1.g00015.1, FANhyb_icon00020040_a.1.g00001.1, FANhyb_rscf00000142.1.g00018.1, FANhyb_icon18452467_s.1.g00001.1, FANhyb_rscf00002090.1.g00002.1, FANhyb_icon00022353_a.1.g00001.1, FANhyb_icon00064213_a.1.g00001.1, FANhyb_icon00032633_a.1.g00001.1, FANhyb_icon17389848_s.1.g00001.1, FANhyb_icon00000916_a.1.g00001.1, FANhyb_rscf00000137.1.g00004.1, FANhyb_icon19934041_s.1.g00001.1, FANhyb_icon19900063_s.1.g00001.1, FANhyb_rscf00000192.1.g00002.1, FANhyb_iscf00111815_s.1.g00001.1, FANhyb_icon19156521_o.1.g00001.1, FANhyb_icon00041398_a.1.g00001.1, FANhyb_icon15961402_r.1.g00001.1, FANhyb_icon00026039_a.1.g00001.1, FANhyb_icon19236083_r.1.g00001.1, FANhyb_icon00040990_a.1.g00001.1,
FANhyb_icon00016615_a.1.g00001.1, FANhyb_icon00023329_a.1.g00001.1, FANhyb_icon13427719_o.1.g00001.1, FANhyb_icon00058822_a.1.g00001.1, FANhyb_icon00029947_a.1.g00001.1, FANhyb_icon00009633_a.1.g00001.1, FANhyb_icon19813091_s.1.g00001.1, FANhyb_rscf00001543.1.g00002.1, FANhyb_rscf00000164.1.g00018.1, FANhyb_icon16332231_o.1.g00001.1, FANhyb_icon00013011_a.1.g00001.1, FANhyb_rscf00000131.1.g00019.1, FANhyb_icon19656107_s.1.g00001.1, FANhyb_icon20407369_s.1.g00001.1, FANhyb_rscf00000822.1.g00004.1, FANhyb_icon18050151_s.1.g00001.1, FANhyb_icon00048008_a.1.g00001.1, FANhyb_icon19993837_s.1.g00001.1, FANhyb_icon18669175_o.1.g00001.1, FANhyb_icon00024376_a.1.g00001.1, FANhyb_icon00020137_a.1.g00001.1, FANhyb_icon00009096_a.1.g00001.1, FANhyb_rscf00000214.1.g00004.1, FANhyb_rscf00002845.1.g00001.1, FANhyb_rscf00005402.1.g00001.1,
FANhyb_icon00005221_a.1.g00001.1, FANhyb_icon00009352_a.1.g00001.1, FANhyb_rscf00000632.1.g00005.1, FANhyb_icon15385905_s.1.g00001.1, FANhyb_rscf00002186.1.g00002.1, FANhyb_icon15824670_o.1.g00001.1, FANhyb_icon18208555_o.1.g00001.1, FANhyb_rscf00001644.1.g00002.1, FANhyb_rscf00005489.1.g00001.1, FANhyb_icon16065393_r.1.g00001.1, FANhyb_rscf00000482.1.g00003.1, FANhyb_icon00039030_a.1.g00001.1, FANhyb_rscf00000065.1.g00004.1, FANhyb_icon00019755_a.1.g00001.1, FANhyb_icon00044190_a.1.g00001.1, FANhyb_icon00009120_a.1.g00001.1, FANhyb_icon00014045_a.1.g00001.1, FANhyb_icon00013153_a.1.g00001.1, FANhyb_icon18023333_s.1.g00001.1, FANhyb_icon16951532_s.1.g00001.1, FANhyb_rscf00001361.1.g00001.1, FANhyb_rscf00001555.1.g00001.1, FANhyb_iscf00186071_1_r.1.g00001.1, FANhyb_rscf00000035.1.g00006.1, FANhyb_rscf00000295.1.g00004.1,
FANhyb_icon00036002_a.1.g00001.1, FANhyb_icon00060305_a.1.g00001.1, FANhyb_icon14994457_s.1.g00001.1, FANhyb_icon00013579_a.1.g00001.1, FANhyb_icon00001756_a.1.g00001.1, FANhyb_rscf00005023.1.g00001.1, FANhyb_icon15230195_s.1.g00001.1, FANhyb_icon00011653_a.1.g00001.1, FANhyb_icon17676479_s.1.g00001.1, FANhyb_rscf00000002.1.g00030.1, FANhyb_rscf00006672.1.g00001.1, FANhyb_icon00037261_a.1.g00001.1, FANhyb_rscf00000958.1.g00001.1, FANhyb_icon15955486_r.1.g00001.1, FANhyb_icon00037390_a.1.g00002.1, FANhyb_rscf00006864.1.g00001.1, FANhyb_icon15671392_r.1.g00001.1, FANhyb_icon00016978_a.1.g00001.1, FANhyb_rscf00000563.1.g00006.1, FANhyb_icon17903171_s.1.g00001.1, FANhyb_icon18466859_o.1.g00001.1, FANhyb_icon19424797_s.1.g00001.1, FANhyb_icon00043653_a.1.g00001.1, FANhyb_icon00058537_a.1.g00001.1, FANhyb_icon00016777_a.1.g00002.1,
FANhyb_rscf00003165.1.g00002.1, FANhyb_rscf00000572.1.g00001.1, FANhyb_rscf00000971.1.g00003.1, FANhyb_icon17979081_r.1.g00001.1, FANhyb_icon15140005_o.1.g00001.1, FANhyb_icon00013797_a.1.g00001.1, FANhyb_rscf00000150.1.g00008.1, FANhyb_icon19644479_s.1.g00001.1, FANhyb_rscf00000025.1.g00023.1, FANhyb_icon17494758_o.1.g00001.1, FANhyb_iscf00351249_2_s.1.g00001.1, FANhyb_icon00021425_a.1.g00001.1, FANhyb_icon00009071_a.1.g00001.1, FANhyb_rscf00000115.1.g00012.1, FANhyb_icon00024383_a.1.g00001.1, FANhyb_rscf00001169.1.g00001.1, FANhyb_icon14050297_r.1.g00001.1, FANhyb_rscf00000913.1.g00001.1, FANhyb_icon00026798_a.1.g00001.1, FANhyb_rscf00001023.1.g00003.1, FANhyb_icon17217522_o.1.g00001.1, FANhyb_rscf00002316.1.g00001.1, FANhyb_icon16703539_s.1.g00001.1, FANhyb_rscf00006990.1.g00001.1, FANhyb_icon15243355_o.1.g00001.1,
FANhyb_icon00013016_a.1.g00001.1, FANhyb_icon00045158_a.1.g00001.1, FANhyb_icon00017188_a.1.g00001.1, FANhyb_icon00000800_a.1.g00001.1, FANhyb_icon00031222_a.1.g00001.1, FANhyb_rscf00002068.1.g00002.1, FANhyb_rscf00000271.1.g00006.1, FANhyb_rscf00000171.1.g00006.1, FANhyb_rscf00000576.1.g00006.1, FANhyb_rscf00000016.1.g00033.1, FANhyb_icon00019657_a.1.g00001.1, FANhyb_icon00031686_a.1.g00001.1, FANhyb_icon19644305_s.1.g00001.1, FANhyb_rscf00000008.1.g00001.1, FANhyb_rscf00000196.1.g00012.1, FANhyb_icon15584172_o.1.g00001.1, FANhyb_icon19995579_s.1.g00001.1, FANhyb_rscf00001536.1.g00002.1, FANhyb_icon00002927_a.1.g00001.1, FANhyb_rscf00000071.1.g00019.1, FANhyb_icon00009774_a.1.g00001.1, FANhyb_icon00014518_a.1.g00001.1, FANhyb_rscf00001179.1.g00004.1, FANhyb_icon00019969_a.1.g00001.1, FANhyb_rscf00000300.1.g00004.1,
FANhyb_icon16641359_o.1.g00001.1, FANhyb_icon18678503_s.1.g00001.1, FANhyb_icon19081403_o.1.g00001.1, FANhyb_rscf00000123.1.g00021.1, FANhyb_rscf00006330.1.g00001.1, FANhyb_rscf00001335.1.g00003.1, FANhyb_icon00018042_a.1.g00001.1, FANhyb_icon00021477_a.1.g00001.1, FANhyb_icon18658381_o.1.g00001.1, FANhyb_icon19677519_s.1.g00001.1, FANhyb_icon17623617_s.1.g00001.1, FANhyb_icon00020362_a.1.g00001.1, FANhyb_icon17669529_s.1.g00001.1, FANhyb_rscf00000046.1.g00017.1, FANhyb_rscf00000148.1.g00001.1, FANhyb_icon00004071_a.1.g00001.1, FANhyb_rscf00000091.1.g00003.1, FANhyb_rscf00005026.1.g00001.1, FANhyb_rscf00005208.1.g00001.1, FANhyb_icon00002109_a.1.g00001.1, FANhyb_icon18827195_o.1.g00001.1, FANhyb_rscf00007487.1.g00001.1, FANhyb_rscf00004557.1.g00001.1, FANhyb_rscf00002098.1.g00003.1, FANhyb_icon16818153_s.1.g00001.1,
FANhyb_icon00038614_a.1.g00001.1, FANhyb_icon00003828_a.1.g00001.1, FANhyb_icon00005105_a.1.g00001.1, FANhyb_icon18708069_s.1.g00001.1, FANhyb_rscf00000636.1.g00006.1, FANhyb_rscf00000040.1.g00028.1, FANhyb_icon00047583_a.1.g00001.1, FANhyb_icon00000699_a.1.g00001.1, FANhyb_icon00023115_a.1.g00001.1, FANhyb_rscf00000458.1.g00004.1, FANhyb_icon17902563_s.1.g00001.1, FANhyb_icon15700684_s.1.g00001.1, FANhyb_rscf00000772.1.g00006.1, FANhyb_rscf00000430.1.g00001.1, FANhyb_rscf00000081.1.g00010.1, FANhyb_rscf00000015.1.g00005.1, FANhyb_iscf00092043_1_s.1.g00001.1, FANhyb_icon18390229_o.1.g00001.1, FANhyb_icon19563513_s.1.g00001.1, FANhyb_icon17757681_s.1.g00001.1, FANhyb_icon00016559_a.1.g00001.1, FANhyb_rscf00002035.1.g00001.1, FANhyb_rscf00000866.1.g00001.1, FANhyb_rscf00001215.1.g00002.1, FANhyb_rscf00000102.1.g00001.1,
FANhyb_icon18286403_s.1.g00001.1, FANhyb_rscf00000131.1.g00005.1, FANhyb_rscf00000084.1.g00015.1, FANhyb_icon00002817_a.1.g00001.1, FANhyb_icon18177527_o.1.g00001.1, FANhyb_icon00022623_a.1.g00001.1, FANhyb_iscf00297226_s.1.g00001.1, FANhyb_rscf00000300.1.g00006.1, FANhyb_icon00030933_a.1.g00001.1, FANhyb_icon19736823_s.1.g00001.1, FANhyb_icon00048081_a.1.g00001.1, FANhyb_icon17720111_o.1.g00001.1, FANhyb_rscf00003807.1.g00001.1, FANhyb_rscf00000770.1.g00001.1, FANhyb_rscf00001003.1.g00007.1, FANhyb_rscf00000876.1.g00004.1, FANhyb_icon13632983_r.1.g00001.1, FANhyb_icon17150505_r.1.g00001.1, FANhyb_icon18076175_s.1.g00001.1, FANhyb_icon00054918_a.1.g00001.1, FANhyb_icon00018149_a.1.g00001.1, FANhyb_rscf00003355.1.g00001.1, FANhyb_rscf00002614.1.g00002.1, FANhyb_icon00045012_a.1.g00001.1, FANhyb_rscf00002712.1.g00003.1,
FANhyb_icon00027690_a.1.g00001.1, FANhyb_icon00023507_a.1.g00001.1, FANhyb_icon15376073_s.1.g00002.1, FANhyb_icon13350301_o.1.g00001.1, FANhyb_icon00000480_a.1.g00001.1, FANhyb_rscf00002635.1.g00001.1, FANhyb_rscf00001337.1.g00005.1, FANhyb_icon18512101_s.1.g00001.1, FANhyb_icon00055720_a.1.g00001.1, FANhyb_rscf00000232.1.g00007.1, FANhyb_icon19169355_s.1.g00001.1, FANhyb_icon15498452_o.1.g00001.1, FANhyb_iscf00351249_1_s.1.g00001.1, FANhyb_icon15558668_s.1.g00001.1, FANhyb_rscf00000549.1.g00001.1, FANhyb_icon00003735_a.1.g00001.1, FANhyb_rscf00000925.1.g00004.1, FANhyb_icon00017702_a.1.g00001.1, FANhyb_icon19711709_s.1.g00001.1, FANhyb_rscf00000291.1.g00012.1, FANhyb_icon19067967_s.1.g00001.1, FANhyb_icon17054632_s.1.g00001.1, FANhyb_icon00002744_a.1.g00001.1, FANhyb_icon00023651_a.1.g00001.1, FANhyb_icon00017524_a.1.g00001.1,
FANhyb_rscf00001333.1.g00002.1, FANhyb_icon00007625_a.1.g00001.1, FANhyb_rscf00000022.1.g00033.1, FANhyb_rscf00001448.1.g00005.1, FANhyb_rscf00000905.1.g00002.1, FANhyb_icon19461743_s.1.g00001.1, FANhyb_icon20099233_s.1.g00001.1, FANhyb_iscf00338959_2_s.1.g00001.1, FANhyb_icon19106437_o.1.g00001.1, FANhyb_icon13947893_r.1.g00001.1, FANhyb_rscf00002974.1.g00001.1, FANhyb_rscf00002901.1.g00001.1, FANhyb_icon00043900_a.1.g00001.1, FANhyb_icon00019281_a.1.g00001.1, FANhyb_rscf00003867.1.g00001.1, FANhyb_rscf00000399.1.g00007.1, FANhyb_icon15529884_r.1.g00001.1, FANhyb_icon17467678_o.1.g00001.1, FANhyb_icon18226417_o.1.g00001.1, FANhyb_icon15790744_s.1.g00001.1, FANhyb_icon19591363_s.1.g00001.1, FANhyb_rscf00000049.1.g00018.1, FANhyb_icon14191409_r.1.g00001.1, FANhyb_icon13947637_o.1.g00001.1, FANhyb_icon00015153_a.1.g00001.1,
FANhyb_icon00003614_a.1.g00001.1, FANhyb_icon18823673_o.1.g00001.1, FANhyb_icon00003750_a.1.g00001.1, FANhyb_rscf00000517.1.g00001.1, FANhyb_icon16592839_s.1.g00001.1, FANhyb_rscf00004056.1.g00001.1, FANhyb_icon20297271_s.1.g00001.1, FANhyb_icon20653666_s.1.g00001.1, FANhyb_icon00030830_a.1.g00001.1, FANhyb_icon00031522_a.1.g00001.1, FANhyb_icon16143193_s.1.g00001.1, FANhyb_rscf00000605.1.g00002.1, FANhyb_icon00031091_a.1.g00001.1, FANhyb_rscf00004848.1.g00001.1, FANhyb_icon00001729_a.1.g00001.1, FANhyb_icon19584629_s.1.g00001.1, FANhyb_icon00010485_a.1.g00001.1, FANhyb_rscf00003213.1.g00001.1, FANhyb_icon00048213_a.1.g00001.1, FANhyb_icon00007716_a.1.g00001.1, FANhyb_rscf00001238.1.g00003.1, FANhyb_icon00005170_a.1.g00001.1, FANhyb_icon00050784_a.1.g00001.1, FANhyb_icon18236073_s.1.g00001.1, FANhyb_icon00039968_a.1.g00001.1,
FANhyb_icon14678069_r.1.g00001.1, FANhyb_icon00014454_a.1.g00001.1, FANhyb_rscf00000056.1.g00006.1, FANhyb_icon15812544_o.1.g00001.1, FANhyb_rscf00003401.1.g00001.1, FANhyb_rscf00000065.1.g00019.1, FANhyb_icon00049540_a.1.g00001.1, FANhyb_icon00024078_a.1.g00001.1, FANhyb_icon00001107_a.1.g00001.1, FANhyb_rscf00000040.1.g00027.1, FANhyb_icon00023887_a.1.g00001.1, FANhyb_rscf00003892.1.g00003.1, FANhyb_rscf00000596.1.g00005.1, FANhyb_rscf00000530.1.g00005.1, FANhyb_icon18083615_o.1.g00002.1, FANhyb_icon00027359_a.1.g00001.1, FANhyb_icon19951051_s.1.g00001.1, FANhyb_rscf00000040.1.g00025.1, FANhyb_icon18917877_s.1.g00001.1, FANhyb_rscf00000163.1.g00018.1, FANhyb_rscf00003563.1.g00001.1, FANhyb_icon19886161_s.1.g00001.1, FANhyb_icon00007132_a.1.g00001.1, FANhyb_icon18615717_o.1.g00002.1, FANhyb_icon16477199_o.1.g00001.1,
FANhyb_rscf00000125.1.g00008.1, FANhyb_icon00050283_a.1.g00001.1, FANhyb_icon17402580_o.1.g00001.1, FANhyb_icon18525227_o.1.g00001.1, FANhyb_rscf00000358.1.g00005.1, FANhyb_icon00051125_a.1.g00002.1, FANhyb_rscf00003091.1.g00002.1, FANhyb_icon00003266_a.1.g00001.1, FANhyb_icon19942091_s.1.g00001.1, FANhyb_icon00014043_a.1.g00001.1, FANhyb_rscf00000375.1.g00004.1, FANhyb_rscf00005031.1.g00001.1, FANhyb_icon00005202_a.1.g00001.1, FANhyb_rscf00004208.1.g00001.1, FANhyb_icon00029657_a.1.g00001.1, FANhyb_rscf00000967.1.g00001.1, FANhyb_icon19900065_s.1.g00001.1, FANhyb_icon14564121_s.1.g00001.1, FANhyb_icon19898827_s.1.g00001.1, FANhyb_icon00037159_a.1.g00001.1, FANhyb_rscf00001173.1.g00004.1, FANhyb_icon00063891_a.1.g00001.1, FANhyb_icon17888507_o.1.g00002.1, FANhyb_icon20013133_s.1.g00001.1, FANhyb_icon16245577_s.1.g00002.1,
FANhyb_icon00017675_a.1.g00002.1
